A KEGG organism pathway
Organism: Rhodocaloribacter litoris (Prokaryotes > Bacteria > Rhodothermota > Rhodocaloribacter)
Genes are placed on KEGG's reference pathway by orthology. The organism may not use every step.
Only part of this genome's gene assignments is listed here.

[Reaction sequence 1 (genes listed for only part of it)]
1) L-Tyrosine <=> 3-(4-Hydroxyphenyl)pyruvate. L-Tyrosine + 2-Oxoglutarate <=> 3-(4-Hydroxyphenyl)pyruvate + L-Glutamate (R00734, EC 2.6.1.1, 2.6.1.9). Catalysed by aspartate aminotransferase: GQ464_014190; histidinol-phosphate aminotransferase: hisC (GQ464_013470).
2) 3-(4-Hydroxyphenyl)pyruvate => Homogentisate. 3-(4-Hydroxyphenyl)pyruvate + Oxygen <=> Homogentisate + CO2 (R02521, EC 1.13.11.27). Catalysed by 4-hydroxyphenylpyruvate dioxygenase: hppD (GQ464_016130).
3) Homogentisate => 4-Maleylacetoacetate. Homogentisate + Oxygen <=> 4-Maleylacetoacetate (R02519, EC 1.13.11.5). Catalysed by homogentisate 1,2-dioxygenase: GQ464_016125.
4) 4-Maleylacetoacetate => 4-Fumarylacetoacetate. Reaction R03181.
5) 4-Fumarylacetoacetate => Acetoacetate + Fumarate. Acetoacetate + Fumarate <=> 4-Fumarylacetoacetate + H2O (R01364, EC 3.7.1.2). Catalysed by fumarylacetoacetase: fahA (GQ464_012545).

[Further reactions]
Succinate semialdehyde => Succinate. Succinate semialdehyde + NAD+ + H2O <=> Succinate + NADH + H+ (R00713, EC 1.2.1.16). Catalysed by succinate-semialdehyde dehydrogenase / glutarate-semialdehyde dehydrogenase: GQ464_012080.
Succinate semialdehyde => Succinate. Succinate semialdehyde + NADP+ + H2O <=> Succinate + NADPH + H+ (R00714, EC 1.2.1.16, 1.2.1.79). Catalysed by succinate-semialdehyde dehydrogenase / glutarate-semialdehyde dehydrogenase: GQ464_012080.
3,4-Dihydroxyphenylethyleneglycol <=> 3,4-Dihydroxymandelaldehyde. 3,4-Dihydroxyphenylethyleneglycol + NAD+ <=> 3,4-Dihydroxymandelaldehyde + NADH + H+ (R04880, EC 1.1.1.1). Catalysed by alcohol dehydrogenase, propanol-preferring: GQ464_014320.

This pathway is Tyrosine metabolism - Rhodocaloribacter litoris.
KEGG pathway rlo00350
Class: Metabolism > Amino acid metabolism
